Organism: Sphingobium vermicomposti. Proteins placed by automatic annotation (unreviewed entries).

Sub-pathway: D-ribose 5-phosphate from beta-D-ribopyranose
Step 2 of 2: ribokinase (EC 2.7.1.15). Genes: rbsK (FHS54_000492, A0A846M1P8)
  D-ribose + ATP = D-ribose 5-phosphate + ADP + H(+) [RHEA:13697]

Pathway: D-ribose degradation (carbohydrate metabolism) in Sphingobium vermicomposti.
